Organism: Thauera terpenica 58Eu. Proteins placed by automatic annotation (unreviewed entries).

Sub-pathway: L-leucine from 3-methyl-2-oxobutanoate
Step 1 of 4: 2-isopropylmalate synthase (EC 2.3.3.13). Genes: leuA (M622_05750, S9ZB33), leuA (M622_10325, S9ZQI6)
  3-methyl-2-oxobutanoate + acetyl-CoA + H2O = (2S)-2-isopropylmalate + CoA + H(+) [RHEA:21524]
Step 2 of 4: 3-isopropylmalate dehydratase (EC 4.2.1.33). Genes: leuC (M622_08540, S9Z908), leuD (M622_08550, S9ZJS1)
  (2R,3S)-3-isopropylmalate = (2S)-2-isopropylmalate [RHEA:32287]
Step 3 of 4: 3-isopropylmalate dehydrogenase (EC 1.1.1.85). Genes: leuB (M622_08555, T0ASS9)
  (2R,3S)-3-isopropylmalate + NAD(+) = 4-methyl-2-oxopentanoate + CO2 + NADH [RHEA:32271]
Step 4 of 4: branched-chain-amino-acid transaminase (EC 2.6.1.42). Genes: ilvE (M622_16845, S9ZCY0)
  L-leucine + 2-oxoglutarate = 4-methyl-2-oxopentanoate + L-glutamate [RHEA:18321]
  L-isoleucine + 2-oxoglutarate = (S)-3-methyl-2-oxopentanoate + L-glutamate [RHEA:24801]
  L-valine + 2-oxoglutarate = 3-methyl-2-oxobutanoate + L-glutamate [RHEA:24813]

Pathway: L-leucine biosynthesis (amino-acid biosynthesis) in Thauera terpenica 58Eu.
